RNA biosynthesis > transcriptional regulation > C2C2 transcription factor superfamily > GATA trancription factor families > transcription factor (D-GATA)
Capsicum annuum, MapMan bin assignment (PLAZA 5.0)

Identifier: 15.5.1.3.3
Parent bin: RNA biosynthesis > transcriptional regulation > C2C2 transcription factor superfamily > GATA trancription factor families

Genes assigned to this bin (3):
- CAN.G761.15
- CAN.G62.1
- CAN.G845.19
